MapMan bin: Enzyme classification > EC_5 isomerases > EC_5.4 intramolecular transferase
Species: Oryza brachyantha
Database: MapMan bin assignment (PLAZA 5.0)
Identifier: 50.5.4
Parent bin: Enzyme classification > EC_5 isomerases

Genes assigned to this bin (6):
LOC102703531, LOC102703581, LOC102710686, LOC102712346, LOC102722629, OB04G25070
